# Protein biosynthesis > ribosome biogenesis > large ribosomal subunit (LSU) > LSU processome > pre-60S ribosomal subunit nuclear assembly > assembly factor (NOP4)

Organism: Physcomitrium patens
Source: MapMan bin assignment (MapMan store resource 542)

Genes assigned to this bin (1):
- pp3c11_7560v3.1

Identifier: 17.1.2.2.1.2
Parent bin: Protein biosynthesis > ribosome biogenesis > large ribosomal subunit (LSU) > LSU processome > pre-60S ribosomal subunit nuclear assembly
